FAD biosynthesis in Streptomyces lavendulae subsp. lavendulae

Class: Cofactor biosynthesis. Proteins placed by automatic annotation (unreviewed entries).

Sub-pathway: FAD from FMN
Step 1 of 1: FAD synthase (EC 2.7.7.2); riboflavin kinase (EC 2.7.1.26). Genes: ribF (SLAV_11330, A0A2K8PDC3)
  FMN + ATP + H(+) = FAD + diphosphate [RHEA:17237]
  riboflavin + ATP = FMN + ADP + H(+) [RHEA:14357]
